luteolin biosynthesis

Organism: Populus trichocarpa
Source: PoplarCyc Gramene table (computationally predicted pathway/genome database)

Identifier: PWY-5060
Pathway class: Flavone Biosynthesis
Linked pathways: (2S)-naringenin -> flavonoid biosynthesis
Evidence in the reference record: experimental
References: PMID 10652133, 3738520, 11130659, 11516175, 16137727, 2221917, 12782296, 11773526

Summary (from the reference record of this pathway):
General background: Flavones such as apigenin and luteolin represent one of the most abundant and important subclasses of the 9000 flavonoids described so far [PMID 10652133]. Flavones belong to the most widespread compounds in plants and have been found in all major land-plant lineages. The biosynthesis of flavones has been studied intensively because of their contribution to unique physiological and developmental processes in plants. Luteolin has a defined role as a signalling molecule involved in the induction and expression of nodulation genes [PMID 3738520]. Flavones in general have been demonstrated to be significantly involved in the evolvement of the preferred attractant for bee pollinators, i.e. blue flower colours which are restricted to the higher developed angiosperm plant families [PMID 11130659]. In addition, flavones possess antioxidative activity [PMID 11516175] frequently employed in the prevention of cancer and coronary heart disease [PMID 16137727]. About the pathway: The oxidation of flavanones to flavones is catalyzed by flavone synthases introducing a double bound between the C atoms 2 and 3 of the C-ring. Interestingly, the biosynthesis of flavone is carried out by two completely different flavone synthases, i.e. flavone synthase I (EC 1.14.11.22) and flavone synthase II. While flavone synthase II (FNS II), a membrane bound cytochrome P450 dependent monooxygenase is found in many plant families the soluble dioxygenase flavone synthase I (FNS I) has only been isolated from members of the Apiacea family to date [PMID 2221917]. FNS I belongs to the family of 2-oxoglutarate-dependent dioxygenases which are involved in many different metabolic processes of plants, bacteria, fungi and animals [PMID 11516175]. Among the five 2-oxoglutarate-dependent enzymes involved in flavonoid biosynthesis (compare flavonol biosynthesis) FNS I is considered highly pathway specific because of its distinct substrate specificity [PMID 12782296]. The flavone synthases I and II catalyze the 2,3-desaturation of the flavanone in one step, i.e. the formation of apigenin from naringnin and luteollin from eriodictyol, respectively (this pathway). Although it had been suggested that FSN I may catalyze a sequential C3 hydroxylation and dehydration a vicinal desaturation without the release of a free intermediate was experimentally verified [PMID 12782296]. The formation of the dihydroxylated B-ring compound luteolin requires an additional hydroxylation step carried out by the cytochrome P450 dependent monooxygenase flavonoid 3'(β)-hydroxylase [PMID 11773526]. The two possible routes leading to luteolin (via eridictyol or apigenin) are displayed in this pathway.

Reaction steps:
1. (2S)-naringenin + dioxygen + NADPH => (2S)-eriodictyol + NADP+ + H2O (EC 1.14.14.82; RXN-7652)
   enzyme: flavonoid 3'-monooxygenase, encoded by GDPS-49984, GDPS-48086, GDPS-53778, GDPS-47778, GDPS-48244, GDPS-49057, GDPS-46189, GDPS-50404, GDPS-53212, GDPS-51037, GDPS-48838, GDPS-52466, GDPS-52903, GDPS-50723, GDPS-52902, GDPS-52739, GDPS-50635, GDPS-50039, GDPS-50874, GDPS-49497, GDPS-50296, GDPS-46513, GDPS-49985, GDPS-53194, GDPS-53161, GDPS-49831, GDPS-48683, GDPS-52866, GDPS-49629, GDPS-53724, GDPS-45905, GDPS-47680, GDPS-49688, GDPS-49059, GDPS-47250, GDPS-49624, GDPS-53731, GDPS-51995, GDPS-50249, GDPS-49532, GDPS-50133, GDPS-51473, GDPS-46547, GDPS-46074, GDPS-45496, GDPS-49061, GDPS-47286, GDPS-53038, GDPS-53213, GDPS-47802, GDPS-52630, GDPS-46905, GDPS-53927, GDPS-47511, GDPS-52990, GDPS-53842, GDPS-45963, GDPS-47946, GDPS-48369, GDPS-45779
2. (2S)-eriodictyol + 2-oxoglutarate + dioxygen => luteolin + succinate + CO2 + H2O (EC 1.14.11.22; RXN-7687)
   no enzyme is linked to this step in the database
3. H+ + (2S)-eriodictyol + NADPH + dioxygen => luteolin + NADP+ + 2 H2O (EC 1.14.13; RXN-7653)
   no enzyme is linked to this step in the database
   follows step 1
4. (2S)-naringenin + 2-oxoglutarate + dioxygen => apigenin + succinate + CO2 + H2O + H+ (EC 1.14.11.22; RXN-7686)
   no enzyme is linked to this step in the database
5. (2S)-naringenin + dioxygen + NADPH => apigenin + NADP+ + 2 H2O (EC 1.14.13; RXN-7650)
   no enzyme is linked to this step in the database
6. H+ + apigenin + NADPH + dioxygen => luteolin + NADP+ + H2O (EC 1.14.13.21; RXN-7651)
   enzyme: flavonoid 3'-monooxygenase, encoded by GDPS-49984, GDPS-48086, GDPS-53778, GDPS-47778, GDPS-48244, GDPS-49057, GDPS-46189, GDPS-50404, GDPS-53212, GDPS-51037, GDPS-48838, GDPS-52466, GDPS-52903, GDPS-50723, GDPS-52902, GDPS-52739, GDPS-50635, GDPS-50039, GDPS-50874, GDPS-49497, GDPS-50296, GDPS-46513, GDPS-49985, GDPS-53194, GDPS-53161, GDPS-49831, GDPS-48683, GDPS-52866, GDPS-49629, GDPS-53724, GDPS-45905, GDPS-47680, GDPS-49688, GDPS-49059, GDPS-47250, GDPS-49624, GDPS-53731, GDPS-51995, GDPS-50249, GDPS-49532, GDPS-50133, GDPS-51473, GDPS-46547, GDPS-46074, GDPS-45496, GDPS-49061, GDPS-47286, GDPS-53038, GDPS-53213, GDPS-47802, GDPS-52630, GDPS-46905, GDPS-53927, GDPS-47511, GDPS-52990, GDPS-53842, GDPS-45963, GDPS-47946, GDPS-48369, GDPS-45779
   follows step 4

Genes (60): GDPS-49984, GDPS-48086, GDPS-53778, GDPS-47778, GDPS-48244, GDPS-49057, GDPS-46189, GDPS-50404, GDPS-53212, GDPS-51037, GDPS-48838, GDPS-52466, GDPS-52903, GDPS-50723, GDPS-52902, GDPS-52739, GDPS-50635, GDPS-50039, GDPS-50874, GDPS-49497, GDPS-50296, GDPS-46513, GDPS-49985, GDPS-53194, GDPS-53161, GDPS-49831, GDPS-48683, GDPS-52866, GDPS-49629, GDPS-53724, GDPS-45905, GDPS-47680, GDPS-49688, GDPS-49059, GDPS-47250, GDPS-49624, GDPS-53731, GDPS-51995, GDPS-50249, GDPS-49532, GDPS-50133, GDPS-51473, GDPS-46547, GDPS-46074, GDPS-45496, GDPS-49061, GDPS-47286, GDPS-53038, GDPS-53213, GDPS-47802, GDPS-52630, GDPS-46905, GDPS-53927, GDPS-47511, GDPS-52990, GDPS-53842, GDPS-45963, GDPS-47946, GDPS-48369, GDPS-45779
